Pathway: Galactose metabolism - Myroides sp. A21
KEGG pathway myr00052
Organism: Myroides sp. A21 (Prokaryotes > Bacteria > Bacteroidota > Myroides)
The steps and any description are KEGG's general ones. This genome's genes are matched to them by orthology.
Class: Metabolism > Carbohydrate metabolism

Reactions
UDP-alpha-D-galactose <=> UDP-glucose. UDP-glucose <=> UDP-alpha-D-galactose (R00291, EC 5.1.3.2). Catalysed by UDP-glucose 4-epimerase: MYRA21_2550, MYRA21_3283.
D-Tagatose 6-phosphate <=> D-Tagatose 1,6-bisphosphate. D-Tagatose 6-phosphate + ATP <=> D-Tagatose 1,6-bisphosphate + ADP (R03236, EC 2.7.1.11). Catalysed by 6-phosphofructokinase 1: pfkA (MYRA21_2568).
D-Tagatose 6-phosphate <=> D-Tagatose 1,6-bisphosphate. CTP + D-Tagatose 6-phosphate <=> CDP + D-Tagatose 1,6-bisphosphate (R03237, EC 2.7.1.11). Catalysed by 6-phosphofructokinase 1: pfkA.
D-Tagatose 6-phosphate <=> D-Tagatose 1,6-bisphosphate. UTP + D-Tagatose 6-phosphate <=> UDP + D-Tagatose 1,6-bisphosphate (R03238, EC 2.7.1.11). Catalysed by 6-phosphofructokinase 1: pfkA.
D-Tagatose 6-phosphate <=> D-Tagatose 1,6-bisphosphate. ITP + D-Tagatose 6-phosphate <=> IDP + D-Tagatose 1,6-bisphosphate (R03239, EC 2.7.1.11). Catalysed by 6-phosphofructokinase 1: pfkA.
D-Glucose 1-phosphate <=> alpha-D-Glucose 6-phosphate (R00959, EC 5.4.2.2). Catalysed by phosphoglucomutase: MYRA21_0246.
